Pentose and glucuronate interconversion in Megasphaera paucivorans

Class: Carbohydrate metabolism. Proteins placed by automatic annotation (unreviewed entries).

Member: mannonate dehydratase (EC 4.2.1.8). Genes: uxuA (SAMN05660299_00675, A0A1G9SD68)
  D-mannonate = 2-dehydro-3-deoxy-D-gluconate + H2O [RHEA:20097]
Member: glucuronate isomerase (EC 5.3.1.12). Genes: uxaC (SAMN05660299_00685, A0A1G9SDI8)
  aldehydo-D-galacturonate = keto-D-tagaturonate [RHEA:27702]
  D-glucuronate = D-fructuronate [RHEA:13049]
